Na+-translocating NADH dehydrogenase in Lelliottia steviae LST-1

Genome GCF_015209785.1 (Gammaproteobacteria); 7 of 7 orthologous groups present.

- NqrA, Na+-transporting NADH:ubiquinone oxidoreductase, subunit NqrA (COG1726; EC 7.2.1.1): INR88_RS03050 (WP_062570782.1, 447 aa)
- NqrB, Na+-transporting NADH:ubiquinone oxidoreductase, subunit NqrB (COG1805; EC 7.2.1.1): INR88_RS03055 (WP_062570263.1, 400 aa)
- NqrC, Na+-transporting NADH:ubiquinone oxidoreductase, subunit NqrC (COG2869; EC 7.2.1.1): INR88_RS03060 (WP_062570264.1, 250 aa)
- NqrD, Na+-transporting NADH:ubiquinone oxidoreductase, subunit NqrD (COG1347; EC 7.2.1.1): INR88_RS03065 (WP_054554281.1, 210 aa)
- NqrE, Na+-transporting NADH:ubiquinone oxidoreductase, subunit NqrE (COG2209; EC 7.2.1.1): INR88_RS03070 (WP_016708692.1, 202 aa)
- NqrF, Na+-transporting NADH:ubiquinone oxidoreductase, subunit NqrF (COG2871; EC 7.2.1.1): INR88_RS03075 (WP_062570265.1, 408 aa)
- NqrM, Na+-NQR maturation protein NqrM (COG2991): INR88_RS03085 (WP_055020649.1, 70 aa)
